Organism: Mycobacteroides abscessus ATCC 19977. Proteins placed by automatic annotation (unreviewed entries).

Member: D-alanine--D-alanine ligase (EC 6.3.2.4). Genes: ddl (MAB_3286c, B1MDP3)
  2 D-alanine + ATP = D-alanyl-D-alanine + ADP + phosphate + H(+) [RHEA:11224]
Member: UDP-N-acetylmuramate dehydrogenase (EC 1.3.1.98). Genes: murB (MAB_4066c, B1MHQ8)
  UDP-N-acetyl-alpha-D-muramate + NADP(+) = UDP-N-acetyl-3-O-(1-carboxyvinyl)-alpha-D-glucosamine + NADPH + H(+) [RHEA:12248]
Member: glutamate racemase (EC 5.1.1.3). Genes: murI (MAB_1482, B1MLZ1)
  L-glutamate = D-glutamate [RHEA:12813]
Member: UDP-N-acetylmuramoyl-L-alanine--D-glutamate ligase (EC 6.3.2.9). Genes: murD (MAB_2004, B1MP35)
  UDP-N-acetyl-alpha-D-muramoyl-L-alanine + D-glutamate + ATP = UDP-N-acetyl-alpha-D-muramoyl-L-alanyl-D-glutamate + ADP + phosphate + H(+) [RHEA:16429]
Member: UDP-N-acetylmuramoyl-L-alanyl-D-glutamate--2,6-diaminopimelate ligase (EC 6.3.2.13). Genes: murE (MAB_2001, B1MP32)
  UDP-N-acetyl-alpha-D-muramoyl-L-alanyl-D-glutamate + meso-2,6-diaminopimelate + ATP = UDP-N-acetyl-alpha-D-muramoyl-L-alanyl-gamma-D-glutamyl-meso-2,6-diaminopimelate + ADP + phosphate + H(+) [RHEA:23676]
Member: peptidoglycan glycosyltransferase (EC 2.4.99.28). Genes: MAB_2005 (B1MP36)
  [GlcNAc-(1->4)-Mur2Ac(oyl-L-Ala-gamma-D-Glu-L-Lys-D-Ala-D-Ala)](n)-di-trans,octa-cis-undecaprenyl diphosphate + beta-D-GlcNAc-(1->4)-Mur2Ac(oyl-L-Ala-gamma-D-Glu-L-Lys-D-Ala-D-Ala)-di-trans,octa-cis-undecaprenyl diphosphate = [GlcNAc-(1->4)-Mur2Ac(oyl-L-Ala-gamma-D-Glu-L-Lys-D-Ala-D-Ala)](n+1)-di-trans,octa-cis-undecaprenyl diphosphate + di-trans,octa-cis-undecaprenyl diphosphate + H(+) [RHEA:23708]
Member: UDP-N-acetylmuramoyl-tripeptide--D-alanyl-D-alanine ligase (EC 6.3.2.10). Genes: murF (MAB_2002, B1MP33)
  D-alanyl-D-alanine + UDP-N-acetyl-alpha-D-muramoyl-L-alanyl-gamma-D-glutamyl-meso-2,6-diaminopimelate + ATP = UDP-N-acetyl-alpha-D-muramoyl-L-alanyl-gamma-D-glutamyl-meso-2,6-diaminopimeloyl-D-alanyl-D-alanine + ADP + phosphate + H(+) [RHEA:28374]
Member: undecaprenyldiphospho-muramoylpentapeptide beta-N-acetylglucosaminyltransferase (EC 2.4.1.227). Genes: murG (MAB_2006, B1MP37)
  di-trans,octa-cis-undecaprenyl diphospho-N-acetyl-alpha-D-muramoyl-L-alanyl-D-glutamyl-meso-2,6-diaminopimeloyl-D-alanyl-D-alanine + UDP-N-acetyl-alpha-D-glucosamine = di-trans,octa-cis-undecaprenyl diphospho-[N-acetyl-alpha-D-glucosaminyl-(1->4)]-N-acetyl-alpha-D-muramoyl-L-alanyl-D-glutamyl-meso-2,6-diaminopimeloyl-D-alanyl-D-alanine + UDP + H(+) [RHEA:31227]
Member: lipid II isoglutaminyl synthase (glutamine-hydrolyzing) (EC 6.3.5.13); glutaminase (EC 3.5.1.2). Genes: gatD (MAB_0323c, B1MFM2)
  beta-D-GlcNAc-(1->4)-Mur2Ac(oyl-L-Ala-gamma-D-Glu-L-Lys-D-Ala-D-Ala)-di-trans,octa-cis-undecaprenyl diphosphate + L-glutamine + ATP + H2O = beta-D-GlcNAc-(1->4)-Mur2Ac(oyl-L-Ala-D-isoglutaminyl-L-Lys-D-Ala-D-Ala)-di-trans,octa-cis-undecaprenyl diphosphate + L-glutamate + ADP + phosphate + H(+) [RHEA:57928]
  L-glutamine + H2O = L-glutamate + NH4(+) [RHEA:15889]
Member: lipid II isoglutaminyl synthase (glutamine-hydrolyzing) (EC 6.3.5.13). Genes: murT (MAB_0324c, B1MFM3)
  beta-D-GlcNAc-(1->4)-Mur2Ac(oyl-L-Ala-gamma-D-Glu-L-Lys-D-Ala-D-Ala)-di-trans,octa-cis-undecaprenyl diphosphate + L-glutamine + ATP + H2O = beta-D-GlcNAc-(1->4)-Mur2Ac(oyl-L-Ala-D-isoglutaminyl-L-Lys-D-Ala-D-Ala)-di-trans,octa-cis-undecaprenyl diphosphate + L-glutamate + ADP + phosphate + H(+) [RHEA:57928]
  beta-D-GlcNAc-(1->4)-Mur2Ac(oyl-L-Ala-gamma-D-Glu-L-Lys-D-Ala-D-Ala)-di-trans,octa-cis-undecaprenyl diphosphate + ATP = beta-D-GlcNAc-(1->4)-Mur2Ac(oyl-L-Ala-gamma-D-O-P-Glu-L-Lys-D-Ala-D-Ala)-di-trans,octa-cis-undecaprenyl diphosphate + ADP [RHEA:59488]
  beta-D-GlcNAc-(1->4)-Mur2Ac(oyl-L-Ala-gamma-D-O-P-Glu-L-Lys-D-Ala-D-Ala)-di-trans,octa-cis-undecaprenyl diphosphate + NH4(+) = beta-D-GlcNAc-(1->4)-Mur2Ac(oyl-L-Ala-D-isoglutaminyl-L-Lys-D-Ala-D-Ala)-di-trans,octa-cis-undecaprenyl diphosphate + phosphate + H(+) [RHEA:57932]
Other members. Genes: MAB_3165c (B1MDC1), MAB_4061c (B1MHQ4), MAB_4537c (B1MKW1), MAB_4775c (B1MM58), MAB_1530 (B1MMQ4)

Pathway: peptidoglycan biosynthesis (cell wall biogenesis) in Mycobacteroides abscessus ATCC 19977.
